Thiamine diphosphate biosynthesis in Chryseobacterium pennipullorum

Class: Cofactor biosynthesis. Proteins placed by automatic annotation (unreviewed entries).

Sub-pathway: 4-methyl-5-(2-phosphoethyl)-thiazole from 5-(2-hydroxyethyl)-4-methylthiazole
Step 1 of 1: hydroxyethylthiazole kinase (EC 2.7.1.50). Genes: thiM (DRF67_13255, A0A3D9AZP0)
  5-(2-hydroxyethyl)-4-methylthiazole + ATP = 4-methyl-5-(2-phosphooxyethyl)-thiazole + ADP + H(+) [RHEA:24212]

Sub-pathway: thiamine phosphate from 4-amino-2-methyl-5-diphosphomethylpyrimidine and 4-methyl-5-(2-phosphoethyl)-thiazole
Step 1 of 1: thiamine phosphate synthase (EC 2.5.1.3). Genes: thiE (DRF67_13250, A0A3D9AZI7)
  4-methyl-5-(2-phosphooxyethyl)-thiazole + 4-amino-2-methyl-5-(diphosphooxymethyl)pyrimidine + H(+) = thiamine phosphate + diphosphate [RHEA:22328]
  2-[(2R,5Z)-2-carboxy-4-methylthiazol-5(2H)-ylidene]ethyl phosphate + 4-amino-2-methyl-5-(diphosphooxymethyl)pyrimidine + 2 H(+) = thiamine phosphate + CO2 + diphosphate [RHEA:47844]
  2-(2-carboxy-4-methylthiazol-5-yl)ethyl phosphate + 4-amino-2-methyl-5-(diphosphooxymethyl)pyrimidine + 2 H(+) = thiamine phosphate + CO2 + diphosphate [RHEA:47848]
Step 1 of 1: thiamine phosphate synthase (EC 2.5.1.3). Genes: thiE (DRF67_07965, A0A3D9B4Z5)
  2-[(2R,5Z)-2-carboxy-4-methylthiazol-5(2H)-ylidene]ethyl phosphate + 4-amino-2-methyl-5-(diphosphooxymethyl)pyrimidine + 2 H(+) = thiamine phosphate + CO2 + diphosphate [RHEA:47844]
  2-(2-carboxy-4-methylthiazol-5-yl)ethyl phosphate + 4-amino-2-methyl-5-(diphosphooxymethyl)pyrimidine + 2 H(+) = thiamine phosphate + CO2 + diphosphate [RHEA:47848]
  4-methyl-5-(2-phosphooxyethyl)-thiazole + 4-amino-2-methyl-5-(diphosphooxymethyl)pyrimidine + H(+) = thiamine phosphate + diphosphate [RHEA:22328]

Sub-pathway: thiamine diphosphate from thiamine phosphate
Step 1 of 1: thiamine-phosphate kinase (EC 2.7.4.16). Genes: thiL (DRF67_19090, A0A3D9AQU2)
  thiamine phosphate + ATP = thiamine diphosphate + ADP [RHEA:15913]

Not placed at a step:
Member: phosphomethylpyrimidine synthase (EC 4.1.99.17). Genes: thiC (DRF67_07955, A0A3D9B3N8)
  5-amino-1-(5-phospho-beta-D-ribosyl)imidazole + S-adenosyl-L-methionine = 4-amino-2-methyl-5-(phosphooxymethyl)pyrimidine + CO + 5'-deoxyadenosine + formate + L-methionine + 3 H(+) [RHEA:24840]
Member: thiazole synthase (EC 2.8.1.10). Genes: thiG (DRF67_07970, A0A3D9B3W3)
  [ThiS sulfur-carrier protein]-C-terminal-Gly-aminoethanethioate + 2-iminoacetate + 1-deoxy-D-xylulose 5-phosphate = [ThiS sulfur-carrier protein]-C-terminal Gly-Gly + 2-[(2R,5Z)-2-carboxy-4-methylthiazol-5(2H)-ylidene]ethyl phosphate + 2 H2O + H(+) [RHEA:26297]
Member: aminopyrimidine aminohydrolase (EC 3.5.99.2). Genes: tenA (DRF67_13240, A0A3D9AZT9)
  4-amino-5-aminomethyl-2-methylpyrimidine + H2O = 4-amino-5-hydroxymethyl-2-methylpyrimidine + NH4(+) [RHEA:31799]
  thiamine + H2O = 5-(2-hydroxyethyl)-4-methylthiazole + 4-amino-5-hydroxymethyl-2-methylpyrimidine + H(+) [RHEA:17509]
